Pathway: Bacterial chemotaxis - Paralysiella testudinis
KEGG pathway ptes02030
Organism: Paralysiella testudinis (Prokaryotes > Bacteria > Betaproteobacteria > Paralysiella)
Projected from a reference pathway through KEGG orthologs, so not all of it need apply to this organism.
Class: Cellular Processes > Cell motility

## Interactions and regulation (reference wiring, genes placed by orthology)
* JQU52_07010 [cheA]/JQU52_07425 [cheA] activates JQU52_07005 [cheY]/JQU52_07420 [cheY] by phosphorylation.
* JQU52_07415 [cheX] inhibits JQU52_07005 [cheY]/JQU52_07420 [cheY] by dephosphorylation.
* D-Galactose activates mglB.
* Dipeptide activates JQU52_14245 [dppA].

## Genes
* mglB (JQU52_11855): galactose/glucose ABC transporter substrate-binding protein MglB [K10540]
* JQU52_14245: ABC transporter substrate-binding protein [K12368]
* JQU52_07010: Hpt domain-containing protein [K03407; EC 2.7.13.3]
* JQU52_07425: sensor histidine kinase [K03407; EC 2.7.13.3]
* JQU52_07005: response regulator [K03413]
* JQU52_07420: response regulator [K03413]
* JQU52_07415: chemotaxis protein CheX [K03409]
